# RNA processing > organelle machinery > RNA modification > C-to-U RNA editing > PPR-type RNA editing factor activities > RNA editing factor (YS1)

Organism: Actinidia chinensis
Source: MapMan bin assignment (PLAZA 5.0)

Genes assigned to this bin (1):
- Actinidia08478

Identifier: 16.11.3.3.4.40
Parent bin: RNA processing > organelle machinery > RNA modification > C-to-U RNA editing > PPR-type RNA editing factor activities
